L-methionine biosynthesis via de novo pathway in Promicromonospora citrea

Class: Amino-acid biosynthesis. Proteins placed by automatic annotation (unreviewed entries).

Sub-pathway: L-homocysteine from O-succinyl-L-homoserine
Step 1 of 1. Genes: metZ (GCM10010102_02020, A0A8H9GDA9)
  O-succinyl-L-homoserine + hydrogen sulfide = L-homocysteine + succinate [RHEA:27826]

Sub-pathway: L-homoserine from L-aspartate
Step 1 of 3: aspartate kinase (EC 2.7.2.4). Genes: GCM10010102_14340 (A0A8H9GFR9)
  L-aspartate + ATP = 4-phospho-L-aspartate + ADP [RHEA:23776]
Step 2 of 3: aspartate-semialdehyde dehydrogenase (EC 1.2.1.11). Genes: asd (GCM10010102_14330, A0A8H9GGL2)
  L-aspartate 4-semialdehyde + phosphate + NADP(+) = 4-phospho-L-aspartate + NADPH + H(+) [RHEA:24284]
Step 3 of 3: homoserine dehydrogenase (EC 1.1.1.3). Genes: thrA (GCM10010102_23530, A0A8H9L4L4)
  L-homoserine + NAD(+) = L-aspartate 4-semialdehyde + NADH + H(+) [RHEA:15757]
  L-homoserine + NADP(+) = L-aspartate 4-semialdehyde + NADPH + H(+) [RHEA:15761]

Sub-pathway: L-methionine from L-homocysteine (MetH route)
Step 1 of 1: methionine synthase (EC 2.1.1.13). Genes: GCM10010102_18470 (A0A8H9GHK3)
  (6S)-5-methyl-5,6,7,8-tetrahydrofolate + L-homocysteine = (6S)-5,6,7,8-tetrahydrofolate + L-methionine [RHEA:11172]

Sub-pathway: O-acetyl-L-homoserine from L-homoserine
Step 1 of 1: homoserine O-acetyltransferase (EC 2.3.1.31). Genes: metX (GCM10010102_13770, A0A8H9L398)
  L-homoserine + acetyl-CoA = O-acetyl-L-homoserine + CoA [RHEA:13701]

Not placed at a step:
Other members. Genes: GCM10010102_29230 (A0A8H9GMH5)
